EMBL GEMs Mariniradius saccharolyticus AK6: Transport, extracellular
Organism: Mariniradius saccharolyticus AK6
42 reactions and 30 genes.
The model file names no subsystems; reactions are grouped by the subsystem or pathway that their identifiers have in BiGG, VMH, KEGG or MetaCyc, so a group may be only a fragment of its pathway.

1. Acetoacetate transport via proton symport (ACACt2)
   Acetoacetate [extracellular space] + H+ [extracellular space] <-> Acetoacetate [cytosol] + H+ [cytosol]
   Genes: WP_008623753.1

2. Acetaldehyde reversible transport (ACALDt)
   Acetaldehyde [extracellular space] <-> Acetaldehyde [cytosol]
   Genes: none (spontaneous)

3. L alanine reversible transport via proton symport (ALAt2r)
   L-Alanine [extracellular space] + H+ [extracellular space] <-> L-Alanine [cytosol] + H+ [cytosol]
   Genes: WP_008630795.1

4. Alanine-Sodium symporter (ALAt4)
   L-Alanine [extracellular space] + Sodium [extracellular space] -> L-Alanine [cytosol] + Sodium [cytosol]
   Genes: WP_008630795.1

5. D arabinose reversible transport (ARAB_Dt)
   D Arabinose [extracellular space] <-> D Arabinose [cytosol]

6. L arganine reversible transport via proton symport (ARGt2r)
   L-Arginine [extracellular space] + H+ [extracellular space] -> L-Arginine [cytosol] + H+ [cytosol]
   Genes: WP_008631248.1

7. ARGtiDF (ARGt5r)
   L-Arginine [extracellular space] <-> L-Arginine [cytosol]
   Genes: WP_040479166.1

8. L-asparate transport via proton symport (3 H) (ASPt2_3)
   L-Aspartate [extracellular space] + 3 H+ [extracellular space] -> L-Aspartate [cytosol] + 3 H+ [cytosol]
   Genes: WP_008628438.1

9. Butyrate transport via proton symport, reversible (BUTt2r)
   Butyrate (n-C4:0) [extracellular space] + H+ [extracellular space] <-> Butyrate (n-C4:0) [cytosol] + H+ [cytosol]
   Genes: WP_008623753.1

10. Benzoate transport (diffusion) (BZt)
   Benzoate [extracellular space] <-> Benzoate [cytosol]
   Genes: none (spontaneous)

11. CO2 transporter via diffusion (CO2t)
   CO2 [extracellular space] <-> CO2 [cytosol]
   Genes: none (spontaneous)

12. Deoxycytidine transport in via proton symport (DCYTt2)
   Deoxycytidine [extracellular space] + H+ [extracellular space] -> Deoxycytidine [cytosol] + H+ [cytosol]
   Genes: WP_008628596.1

13. Ethanolamine transport via diffusion  extracellular (ETHAt)
   Ethanolamine [extracellular space] <-> Ethanolamine [cytosol]

14. L-fucose transport via proton symport (FUCt)
   L-Fucose [extracellular space] + H+ [extracellular space] <-> L-Fucose [cytosol] + H+ [cytosol]
   Genes: WP_008630340.1

15. Fumarate transport via proton symport (3 H) (FUMt2_3)
   Fumarate [extracellular space] + 3 H+ [extracellular space] -> Fumarate [cytosol] + 3 H+ [cytosol]
   Genes: WP_008628438.1

16. Glyceraldehyde facilitated diffusion (GLYALDt)
   D-Glyceraldehyde [extracellular space] <-> D-Glyceraldehyde [cytosol]
   Genes: WP_008631381.1

17. Glycerol transport via channel (GLYCt)
   Glycerol [cytosol] <-> Glycerol [extracellular space]
   Genes: WP_008631381.1

18. Glycine reversible transport via proton symport (GLYt2r)
   Glycine [extracellular space] + H+ [extracellular space] <-> Glycine [cytosol] + H+ [cytosol]
   Genes: WP_008630795.1

19. Glutathione transport (GTHRDt2)
   Reduced glutathione [extracellular space] -> Reduced glutathione [cytosol]

20. H2O transport via diffusion (H2Ot)
   H2O [extracellular space] <-> H2O [cytosol]
   Genes: none (spontaneous)

21. H2St
   Hydrogen sulfide [extracellular space] <-> Hydrogen sulfide [cytosol]
   Genes: none (spontaneous)

22. L-idonate transport via proton symport, reversible (IDONt2r), EC 3.6.3
   H+ [extracellular space] + L-Idonate [extracellular space] <-> H+ [cytosol] + L-Idonate [cytosol]
   Genes: WP_008627623.1

23. Potassium reversible transport  via proton symport (Kt2r)
   H+ [extracellular space] + Potassium [extracellular space] -> H+ [cytosol] + Potassium [cytosol]
   Genes: WP_008628834.1 or WP_008629839.1 or WP_008631996.1

24. Lactose transport via proton symport (LCTSt)
   H+ [extracellular space] + Lactose [extracellular space] <-> H+ [cytosol] + Lactose [cytosol]

25. LYStiDF (LYSt5r)
   L-Lysine [extracellular space] <-> L-Lysine [cytosol]
   Genes: WP_040479166.1

26. Malate transport via proton symport (3 H) (MALt2_3)
   3 H+ [extracellular space] + L-Malate [extracellular space] -> 3 H+ [cytosol] + L-Malate [cytosol]
   Genes: WP_008628438.1

27. Sodium proton antiporter  HNA is 11 (NAt3_1)
   Sodium [cytosol] + H+ [extracellular space] -> H+ [cytosol] + Sodium [extracellular space]
   Genes: WP_008623164.1 or WP_008623166.1 or WP_008623173.1 or WP_008623175.1 or WP_008623177.1 or WP_008623180.1 or WP_008629452.1 or WP_008631988.1 or WP_040478439.1

28. Ammonia reversible transport (NH4t)
   Ammonium [extracellular space] <-> Ammonium [cytosol]
   Genes: WP_040478800.1 (can also be spontaneous)

29. NMN permease (NMNP)
   NMN [extracellular space] -> NMN [cytosol]
   Genes: WP_008631078.1

30. NO transport (diffusion) (NOt)
   Nitric oxide [extracellular space] <-> Nitric oxide [cytosol]

31. O2 transport  diffusion (O2t)
   O2 [extracellular space] <-> O2 [cytosol]
   Genes: none (spontaneous)

32. Phosphate reversible transport via symport (PIt2r)
   H+ [extracellular space] + Phosphate [extracellular space] <-> H+ [cytosol] + Phosphate [cytosol]
   Genes: WP_008627160.1

33. L proline reversible transport via proton symport (PROt2r)
   H+ [extracellular space] + L-Proline [extracellular space] <-> H+ [cytosol] + L-Proline [cytosol]
   Genes: WP_008624623.1 or WP_008630840.1

34. Na+/Proline-L symporter (PROt4)
   Sodium [extracellular space] + L-Proline [extracellular space] -> Sodium [cytosol] + L-Proline [cytosol]
   Genes: WP_008624623.1 or WP_008629025.1 or WP_008630840.1

35. Pyridoxine transport via diffusion (PYDXNtr)
   Pyridoxine [extracellular space] <-> Pyridoxine [cytosol]

36. Spermidine transport out via proton antiport (SPMDt3)
   Spermidine [cytosol] + H+ [extracellular space] -> H+ [cytosol] + Spermidine [extracellular space]
   Genes: WP_008623770.1

37. Succintate transport via proton symport (3 H) (SUCCt2_3)
   3 H+ [extracellular space] + Succinate [extracellular space] -> 3 H+ [cytosol] + Succinate [cytosol]
   Genes: WP_008628438.1

38. Urea transport via facilitate diffusion (UREAt)
   Urea [extracellular space] <-> Urea [cytosol]
   Genes: WP_008625330.1 or WP_008631381.1

39. Uridine transport in via proton symport (URIt2)
   H+ [extracellular space] + Uridine [extracellular space] -> H+ [cytosol] + Uridine [cytosol]
   Genes: WP_008628596.1

40. Xanthine reversible transport (XANt)
   Xanthine [extracellular space] <-> Xanthine [cytosol]

41. Ornithine transport via diffusion (ORNt)
   Ornithine [extracellular space] <-> Ornithine [cytosol]
   Genes: WP_040479166.1

42. Putrescine/ornithine antiporter (PTRCORNt7)
   Ornithine [cytosol] + Putrescine [extracellular space] <-> Putrescine [cytosol] + Ornithine [extracellular space]
   Genes: WP_008625377.1